A KEGG organism pathway
Organism: Arcanobacterium canis (Prokaryotes > Bacteria > Actinomycetota > Arcanobacterium)
Genes are placed on KEGG's reference pathway by orthology. The organism may not use every step.

## Reaction sequence 1
Step 1: UMP <=> UDP. ATP + UMP <=> ADP + UDP (R00158, EC 2.7.4.22). Catalysed by uridylate kinase: pyrH (P7079_05470).
Step 2: UDP <=> UTP. ATP + UDP <=> ADP + UTP (R00156, EC 2.7.4.6). Catalysed by nucleoside-diphosphate kinase: ndk (P7079_05615).
Step 3: UTP => CTP. ATP + UTP + Ammonia <=> ADP + Orthophosphate + CTP (R00571, EC 6.3.4.2). Catalysed by CTP synthase: P7079_01695. Alternatively: ATP + UTP + L-Glutamine + H2O <=> ADP + Orthophosphate + CTP + L-Glutamate (R00573, EC 6.3.4.2). Catalysed by CTP synthase: P7079_01695.
Step 4: CTP <=> CDP. ATP + CDP <=> ADP + CTP (R00570, EC 2.7.4.6). Catalysed by nucleoside-diphosphate kinase: ndk.

## Reaction sequence 2
Step 1: ADP => dADP. dADP + Thioredoxin disulfide + H2O <=> Thioredoxin + ADP (R02017, EC 1.17.4.1). Catalysed by ribonucleoside-diphosphate reductase alpha chain: nrdE (P7079_00225); ribonucleoside-diphosphate reductase beta chain: nrdF (P7079_00245).
Step 2: dADP => dATP. ATP + dADP <=> ADP + dATP (R01137, EC 2.7.4.6). Catalysed by nucleoside-diphosphate kinase: ndk.
Step 3: New starting compound: GDP => dGDP. dGDP + Thioredoxin disulfide + H2O <=> GDP + Thioredoxin (R02019, EC 1.17.4.1). Catalysed by ribonucleoside-diphosphate reductase alpha chain: nrdE; ribonucleoside-diphosphate reductase beta chain: nrdF.
Step 4: dGDP => dGTP. ATP + dGDP <=> ADP + dGTP (R01857, EC 2.7.4.6). Catalysed by nucleoside-diphosphate kinase: ndk.
Step 5: New starting compound: CDP => dCDP. dCDP + Thioredoxin disulfide + H2O <=> Thioredoxin + CDP (R02024, EC 1.17.4.1). Catalysed by ribonucleoside-diphosphate reductase alpha chain: nrdE; ribonucleoside-diphosphate reductase beta chain: nrdF.
Step 6: dCDP <=> dCTP. ATP + dCDP <=> ADP + dCTP (R02326, EC 2.7.4.6). Catalysed by nucleoside-diphosphate kinase: ndk.
Step 7: New starting compound: UDP => dUDP. dUDP + Thioredoxin disulfide + H2O <=> Thioredoxin + UDP (R02018, EC 1.17.4.1). Catalysed by ribonucleoside-diphosphate reductase alpha chain: nrdE; ribonucleoside-diphosphate reductase beta chain: nrdF.
Step 8: dUDP <=> dUTP. ATP + dUDP <=> ADP + dUTP (R02331, EC 2.7.4.6). Catalysed by nucleoside-diphosphate kinase: ndk.

## Reaction sequence 3 (genes listed for only part of it)
Step 1: UDP => dUDP. Reaction R02018 (nrdE, nrdF), as in step 7 of reaction sequence 2.
Step 2: dUDP <=> dUTP. Reaction R02331 (ndk), as in step 8 of reaction sequence 2.
Step 3: dUTP => dUMP. Reaction R02100. No gene is listed for this step.
Step 4: dUMP => dTMP. dUMP + 5,10-Methylenetetrahydrofolate <=> Dihydrofolate + dTMP (R02101, EC 2.1.1.45). Catalysed by thymidylate synthase: P7079_05980.
Step 5: dTMP => dTDP. ATP + dTMP <=> ADP + dTDP (R02094, EC 2.7.4.9). Catalysed by dTMP kinase: tmk (P7079_00795).
Step 6: dTDP <=> dTTP. ATP + dTDP <=> ADP + dTTP (R02093, EC 2.7.4.6). Catalysed by nucleoside-diphosphate kinase: ndk.

## Further reactions
Carbamoyl phosphate => N-Carbamoyl-L-aspartate. Carbamoyl phosphate + L-Aspartate <=> Orthophosphate + N-Carbamoyl-L-aspartate (R01397, EC 2.1.3.2). Catalysed by aspartate carbamoyltransferase catalytic subunit: pyrB (P7079_07465).
Uracil => UMP. UMP + Diphosphate <=> Uracil + 5-Phospho-alpha-D-ribose 1-diphosphate (R00966, EC 2.4.2.9). Catalysed by uracil phosphoribosyltransferase: upp (P7079_08025).
UMP => Uridine. UMP + H2O <=> Uridine + Orthophosphate (R00963, EC 3.1.3.5). Catalysed by 5'-nucleotidase: P7079_00060, P7079_01600; 5'-nucleotidase: P7079_03425.
Uridine => UMP. ATP + Uridine <=> ADP + UMP (R00964, EC 2.7.1.48). Catalysed by uridine kinase: udk (P7079_02005).
Uridine => UMP. UTP + Uridine <=> UDP + UMP (R00967). Catalysed by uridine kinase: udk.
Uridine => UMP. GTP + Uridine <=> GDP + UMP (R00968, EC 2.7.1.48). Catalysed by uridine kinase: udk.
Uridine => UMP. ITP + Uridine <=> IDP + UMP (R00970). Catalysed by uridine kinase: udk.
Uridine => UMP. dGTP + Uridine <=> dGDP + UMP (R01880). Catalysed by uridine kinase: udk.
Uridine => UMP. dTTP + Uridine <=> dTDP + UMP (R02097). Catalysed by uridine kinase: udk.
Uridine => UMP. dCTP + Uridine <=> dCDP + UMP (R02327). Catalysed by uridine kinase: udk.
Uridine => UMP. dUTP + Uridine <=> dUDP + UMP (R02332). Catalysed by uridine kinase: udk.
dUMP => dUDP. ATP + dUMP <=> ADP + dUDP (R02098, EC 2.7.4.9). Catalysed by dTMP kinase: tmk.
dUMP => Deoxyuridine. dUMP + H2O <=> Deoxyuridine + Orthophosphate (R02102, EC 3.1.3.5). Catalysed by 5'-nucleotidase: P7079_00060, P7079_01600; 5'-nucleotidase: P7079_03425.
Deoxyuridine => dUMP. ATP + Deoxyuridine <=> ADP + dUMP (R02099, EC 2.7.1.21). Catalysed by thymidine kinase: P7079_04680.
Deoxyuridine <=> Uracil. Deoxyuridine + Orthophosphate <=> Uracil + 2-Deoxy-D-ribose 1-phosphate (R02484, EC 2.4.2.4). Catalysed by thymidine phosphorylase: P7079_02480.
dTMP => Thymidine. dTMP + H2O <=> Thymidine + Orthophosphate (R01569, EC 3.1.3.5). Catalysed by 5'-nucleotidase: P7079_00060, P7079_01600; 5'-nucleotidase: P7079_03425.
Thymidine => dTMP. ATP + Thymidine <=> ADP + dTMP (R01567, EC 2.7.1.21). Catalysed by thymidine kinase: P7079_04680.
Thymidine <=> Thymine + 2-Deoxy-D-ribose 1-phosphate. Thymidine + Orthophosphate <=> Thymine + 2-Deoxy-D-ribose 1-phosphate (R01570, EC 2.4.2.4). Catalysed by thymidine phosphorylase: P7079_02480.
dTTP => dTMP. dTTP + H2O <=> dTMP + Diphosphate (R11323, EC 3.6.1.-). Catalysed by nucleoside triphosphate pyrophosphatase: P7079_01795.
UTP => UMP. UTP + H2O <=> UMP + Diphosphate (R00662, EC 3.6.1.-). Catalysed by nucleoside triphosphate pyrophosphatase: P7079_01795.
UTP => dUTP. UTP + Formate <=> dUTP + CO2 + H2O (R11635, EC 1.1.98.6). Catalysed by ribonucleoside-triphosphate reductase (formate): nrdD (P7079_00530).
CTP => CMP. CTP + H2O <=> CMP + Diphosphate (R00515, EC 3.6.1.-). Catalysed by nucleoside triphosphate pyrophosphatase: P7079_01795.
Cytidine => CMP. ATP + Cytidine <=> ADP + CMP (R00513, EC 2.7.1.48). Catalysed by uridine kinase: udk.
CMP => Cytidine. CMP + H2O <=> Cytidine + Orthophosphate (R00511, EC 3.1.3.5). Catalysed by 5'-nucleotidase: P7079_00060, P7079_01600; 5'-nucleotidase: P7079_03425.
Cytidine => CMP. UTP + Cytidine <=> UDP + CMP (R00516). Catalysed by uridine kinase: udk.
CMP <=> CDP. ATP + CMP <=> ADP + CDP (R00512, EC 2.7.4.25). Catalysed by CMP/dCMP kinase: cmk (P7079_04155).
dCMP => Deoxycytidine. dCMP + H2O <=> Deoxycytidine + Orthophosphate (R01664, EC 3.1.3.5). Catalysed by 5'-nucleotidase: P7079_00060, P7079_01600; 5'-nucleotidase: P7079_03425.
dCMP <=> dCDP. ATP + dCMP <=> ADP + dCDP (R01665, EC 2.7.4.25). Catalysed by CMP/dCMP kinase: cmk.
2'-Deoxy-5-hydroxymethylcytidine-5'-diphosphate => 2'-Deoxy-5-hydroxymethylcytidine-5'-triphosphate. 2'-Deoxy-5-hydroxymethylcytidine-5'-diphosphate + ATP <=> 2'-Deoxy-5-hydroxymethylcytidine-5'-triphosphate + ADP (R00139, EC 2.7.4.6). Catalysed by nucleoside-diphosphate kinase: ndk.
Deoxycytidine => Deoxyuridine. Deoxycytidine + H2O <=> Deoxyuridine + Ammonia (R02485, EC 3.5.4.5). Catalysed by cytidine deaminase: P7079_02475.
Cytidine => CMP. GTP + Cytidine <=> GDP + CMP (R00517, EC 2.7.1.48). Catalysed by uridine kinase: udk.
Cytidine => CMP. dATP + Cytidine <=> dADP + CMP (R01548). Catalysed by uridine kinase: udk.
Cytidine => Uridine. Cytidine + H2O <=> Uridine + Ammonia (R01878, EC 3.5.4.5). Catalysed by cytidine deaminase: P7079_02475.
Cytidine => CMP. dGTP + Cytidine <=> dGDP + CMP (R02091). Catalysed by uridine kinase: udk.
Cytidine => CMP. dCTP + Cytidine <=> dCDP + CMP (R02371). Catalysed by uridine kinase: udk.
Cytidine => CMP. dUTP + Cytidine <=> dUDP + CMP (R02372). Catalysed by uridine kinase: udk.
CTP => dCTP. CTP + Formate <=> dCTP + CO2 + H2O (R11636, EC 1.1.98.6). Catalysed by ribonucleoside-triphosphate reductase (formate): nrdD.
2',3'-Cyclic UMP => 3'-UMP. 2',3'-Cyclic UMP + H2O <=> 3'-UMP (R03538, EC 3.1.4.16). Catalysed by 2',3'-cyclic-nucleotide 2'-phosphodiesterase / 3'-nucleotidase: P7079_00495.
3'-UMP => Uridine. 3'-UMP + H2O <=> Uridine + Orthophosphate (R01877, EC 3.1.3.6). Catalysed by 2',3'-cyclic-nucleotide 2'-phosphodiesterase / 3'-nucleotidase: P7079_00495.
2',3'-Cyclic CMP => 3'-CMP. 2',3'-Cyclic CMP + H2O <=> 3'-CMP (R03929, EC 3.1.4.16). Catalysed by 2',3'-cyclic-nucleotide 2'-phosphodiesterase / 3'-nucleotidase: P7079_00495.
3'-CMP => Cytidine. 3'-CMP + H2O <=> Cytidine + Orthophosphate (R02370, EC 3.1.3.6). Catalysed by 2',3'-cyclic-nucleotide 2'-phosphodiesterase / 3'-nucleotidase: P7079_00495.

The pathway described above: Pyrimidine metabolism - Arcanobacterium canis
KEGG pathway acas00240
Class: Metabolism > Nucleotide metabolism

## Modules complete in this genome
Pyrimidine ribonucleotide biosynthesis, UMP => UDP/UTP,CDP/CTP (M00052)
Deoxyribonucleotide biosynthesis, ADP/GDP/CDP/UDP => dATP/dGTP/dCTP/dUTP (M00053)
